Starch and sucrose metabolism - Sphingobacterium zhuxiongii
KEGG pathway sphe00500
Organism: Sphingobacterium zhuxiongii (Prokaryotes > Bacteria > Bacteroidota > Sphingobacterium)
Derived from the reference map by orthology, which does not show that the pathway is active here.
Class: Metabolism > Carbohydrate metabolism

[Glycogen biosynthesis, glucose-1P => glycogen/starch (module M00854, complete in this genome)]
Step 1: D-Glucose 1-phosphate => UDP-glucose. Reaction R00289. No gene is listed for this step.
Step 2: UDP-glucose => Amylose. Reaction R00292. No gene is listed for this step.
Step 3: From the substrate of step 1: D-Glucose 1-phosphate => ADP-glucose. ATP + D-Glucose 1-phosphate <=> Diphosphate + ADP-glucose (R00948, EC 2.7.7.27). Catalysed by glucose-1-phosphate adenylyltransferase: GFH32_06460.
Step 4: ADP-glucose => Amylose. ADP-glucose + Amylose <=> ADP + Amylose (R02421, EC 2.4.1.21). Catalysed by starch synthase: GFH32_06455, GFH32_14590.
Step 5: Amylose <=> Starch (R02110, EC 2.4.1.18). Catalysed by 1,4-alpha-glucan branching enzyme: glgB (GFH32_06450).

[Further reactions]
D-Glucose 1-phosphate <=> D-Glucose 6-phosphate (R08639, EC 5.4.2.2). Catalysed by phosphoglucomutase: GFH32_00250.
beta-D-Glucose 1-phosphate <=> D-Glucose 6-phosphate (R11310, EC 5.4.2.6). Catalysed by beta-phosphoglucomutase: pgmB (GFH32_01000).
D-Glucose 6-phosphate <=> D-Fructose 6-phosphate (R00771, EC 5.3.1.9). Catalysed by glucose-6-phosphate isomerase: GFH32_17340.
UDP-glucose + D-Glucose 6-phosphate => alpha,alpha'-Trehalose 6-phosphate. UDP-glucose + alpha-D-Glucose 6-phosphate <=> UDP + alpha,alpha'-Trehalose 6-phosphate (R02737, EC 2.4.1.15). Catalysed by trehalose 6-phosphate synthase/phosphatase: GFH32_00440, GFH32_11530.
alpha,alpha'-Trehalose 6-phosphate => alpha,alpha-Trehalose. alpha,alpha'-Trehalose 6-phosphate + H2O <=> alpha,alpha-Trehalose + Orthophosphate (R02778, EC 3.1.3.12). Catalysed by trehalose 6-phosphate synthase/phosphatase: GFH32_00440, GFH32_11530.
Cellobiose => D-Glucose. Cellobiose + H2O <=> 2 D-Glucose (R00306, EC 3.2.1.21). Catalysed by beta-glucosidase: bglX (GFH32_10035).
Cellodextrin => Cellobiose + D-Glucose. Cellodextrin + (n-2) H2O <=> (n-2) D-Glucose + Cellobiose (R02887, EC 3.2.1.21). Catalysed by beta-glucosidase: bglX.
Starch <=> Dextrin + Maltose (R02112, EC 3.2.1.1). Catalysed by alpha-amylase: GFH32_00970.
Maltose => D-Glucose. Maltose + H2O <=> 2 D-Glucose (R00028, EC 3.2.1.20). Catalysed by alpha-glucosidase: GFH32_06445.
Maltose => D-Glucose + beta-D-Glucose 1-phosphate. Maltose + Orthophosphate <=> D-Glucose + beta-D-Glucose 1-phosphate (R01555, EC 2.4.1.8). Catalysed by maltose phosphorylase: GFH32_01005.
Maltodextrin => Maltose. Maltodextrin + H2O <=> Maltose (R11262, EC 3.2.1.1). Catalysed by alpha-amylase: GFH32_00970.
Sucrose => D-Glucose + D-Fructose. Sucrose + H2O <=> D-Fructose + D-Glucose (R00801, EC 3.2.1.20). Catalysed by alpha-glucosidase: GFH32_06445.
beta-D-Glucoside => D-Glucose. beta-D-Glucoside + H2O <=> D-Glucose + ROH (R03527, EC 3.2.1.21). Catalysed by beta-glucosidase: bglX.

[Compounds on the reference map, across all species]
UDP-glucose; D-Glucose; D-Fructose 6-phosphate; Sucrose; D-Glucose 6-phosphate; D-Fructose; D-Glucose 1-phosphate; Cellobiose; Maltose; Isomaltose; Starch; Dextran; GDP-glucose; ADP-glucose; CDP-glucose; beta-D-Glucose 1-phosphate; alpha,alpha'-Trehalose 6-phosphate; Amylose; Dextrin; Cellulose; beta-D-Glucoside; 1,3-beta-D-Glucan; Cyclomaltodextrin; alpha,alpha-Trehalose; alpha-D-Glucose 1,6-bisphosphate; Levanbiose; Cellodextrin; Maltodextrin; Sucrose 6'-phosphate; Maltose 6'-phosphate; (2,1-beta-D-Fructosyl)n; 6-Phospho-beta-D-glucosyl-(1,4)-D-glucose; 3-Ketosucrose; Levan; 1-alpha-D-[(1->4)-alpha-D-Glucosyl](n-1)-alpha-D-glucopyranoside; Sucrose 6-phosphate; alpha-Maltose 1-phosphate

[Modules complete in this genome]
Glycogen biosynthesis, glucose-1P => glycogen/starch (M00854)

[Related pathways]
Glycolysis / Gluconeogenesis; Amino sugar and nucleotide sugar metabolism
